Dimethylallyl diphosphate biosynthesis in Phaeodactylum tricornutum CCAP 1055/1

Class: Isoprenoid biosynthesis. Proteins placed by automatic annotation (unreviewed entries).

Other members. Genes: PHATRDRAFT_12533 (B7FZ04), PHATRDRAFT_12972 (B7G0X8)
